L-threonine biosynthesis in Limosilactobacillus equigenerosi DSM 18793 = JCM 14505

Class: Amino-acid biosynthesis. Proteins placed by automatic annotation (unreviewed entries).

Sub-pathway: L-threonine from L-aspartate
Step 1 of 5: aspartate kinase (EC 2.7.2.4). Genes: FC21_GL000057 (A0A0R1UHV9)
  L-aspartate + ATP = 4-phospho-L-aspartate + ADP [RHEA:23776]
Step 3 of 5: homoserine dehydrogenase (EC 1.1.1.3). Genes: FC21_GL001039 (A0A0R1UVG7)
  L-homoserine + NADP(+) = L-aspartate 4-semialdehyde + NADPH + H(+) [RHEA:15761]
Step 4 of 5: homoserine kinase (EC 2.7.1.39). Genes: thrB (FC21_GL001038, A0A0R1UP13)
  L-homoserine + ATP = O-phospho-L-homoserine + ADP + H(+) [RHEA:13985]
